Pathway: Viral life cycle - HIV-1 - Pseudarthrobacter sp. NIBRBAC000502771
KEGG pathway psni03250
Organism: Pseudarthrobacter sp. NIBRBAC000502771 (Prokaryotes > Bacteria > Actinomycetota > Pseudarthrobacter)
The steps and any description are KEGG's general ones. This genome's genes are matched to them by orthology.
Class: Genetic Information Processing > Information processing in viruses

## Genes
  NIBR502771_05195: peptidylprolyl isomerase [K03767; EC 5.2.1.8]
